# Cell wall organisation > cellulose > cellulose synthase complex (CSC) > CSC trafficking > regulatory protein (SHOU4)

Organism: Lotus japonicus
Source: MapMan bin assignment (MapMan store resource 543)

Genes assigned to this bin (2):
- lotjagi3g1v0342300
- lotjagi3g1v0346000

Identifier: 21.1.1.3.1
Parent bin: Cell wall organisation > cellulose > cellulose synthase complex (CSC) > CSC trafficking
